A KEGG organism pathway
Organism: Brucella pseudintermedia (Prokaryotes > Bacteria > Alphaproteobacteria > Brucella)
Projected from a reference pathway through KEGG orthologs, so not all of it need apply to this organism.

## Interactions and regulation (reference wiring, genes placed by orthology)
Key: -> activation, -| inhibition, => induced expression, =| repressed expression, --- binding, -+- dissociation, ..> indirect effect, -/- lost interaction, ... state change.
fliN -| NIK97_05710 [cheY] (dephosphorylation)
NIK97_05710 [cheY] ..> the complex of fliN + NIK97_16840 [fliM] + fliG
the complex of fliN + NIK97_16840 [fliM] + fliG ..> the complex of motA + NIK97_16940 [motB]
D-Ribose -> NIK97_10490 [rbsB] group (NIK97_10490 [rbsB], NIK97_13845 [rbsB], NIK97_14100 [rbsB], NIK97_18855 [rbsB], NIK97_19540 [rbsB])
Dipeptide -> NIK97_05660 [dppA]/NIK97_16300 [dppA]

## Genes
NIK97_10490: substrate-binding domain-containing protein [K10439]
NIK97_13845: substrate-binding domain-containing protein [K10439]
NIK97_14100: ABC transporter substrate-binding protein [K10439]
NIK97_18855: sugar ABC transporter substrate-binding protein [K10439]
NIK97_19540: ABC transporter substrate-binding protein [K10439]
NIK97_05660: ABC transporter substrate-binding protein [K12368]
NIK97_16300: ABC transporter substrate-binding protein [K12368]
NIK97_05710: response regulator [K03413]
fliG (NIK97_16825): flagellar motor switch protein FliG [K02410]
NIK97_16840: FliM/FliN family flagellar motor switch protein [K02416]
fliN (NIK97_16830): flagellar motor switch protein FliN [K02417]
motA (NIK97_16845): flagellar motor stator protein MotA [K02556]
NIK97_16940: flagellar motor protein MotB [K02557]

This pathway is Bacterial chemotaxis - Brucella pseudintermedia.
KEGG pathway bpsn02030
Class: Cellular Processes > Cell motility
